UMP biosynthesis via salvage pathway in Rhodnius neglectus

Class: Pyrimidine metabolism. Proteins placed by automatic annotation (unreviewed entries).

Sub-pathway: UMP from uridine
Step 1 of 1: uridine/cytidine kinase (EC 2.7.1.48). Genes: A0A0P4VUD7
  uridine + ATP = UMP + ADP + H(+) [RHEA:16825]
  cytidine + ATP = CMP + ADP + H(+) [RHEA:24674]
Step 1 of 1: uridine/cytidine kinase (EC 2.7.1.48). Genes: A0A0P4VRW3
  cytidine + ATP = CMP + ADP + H(+) [RHEA:24674]
  uridine + ATP = UMP + ADP + H(+) [RHEA:16825]
